Organism: Oryza sativa ssp. indica
Source: MapMan bin assignment (PLAZA 5.0)

Genes assigned to this bin (1):
- OsR498G0305689200.01

MapMan bin: Amino acid metabolism > biosynthesis > glutamate family > glutamate-derived amino acids > ornithine > N2-acetylornithine:glutamate acetyltransferase
Identifier: 4.1.1.1.1.5
Parent bin: Amino acid metabolism > biosynthesis > glutamate family > glutamate-derived amino acids > ornithine
